Methanogenesis from trimethylamine in Methanolobus tindarius DSM 2278

Class: One-carbon metabolism. Proteins placed by automatic annotation (unreviewed entries).

Member: [trimethylamine--corrinoid protein] Co-methyltransferase (EC 2.1.1.250). Genes: MettiDRAFT_1562 (W9DRF9)
  Co(I)-[trimethylamine-specific corrinoid protein] + trimethylamine + H(+) = methyl-Co(III)-[trimethylamine-specific corrinoid protein] + dimethylamine [RHEA:39287]
